A KEGG organism pathway
Organism: Chimaeribacter arupi (Prokaryotes > Bacteria > Enterobacteria > Chimaeribacter)
Derived from the reference map by orthology, which does not show that the pathway is active here.

## Reaction sequence 1
1. L-Glutamate => N-Acetyl-L-glutamate. Acetyl-CoA + L-Glutamate <=> CoA + N-Acetyl-L-glutamate (R00259, EC 2.3.1.1). Catalysed by amino-acid N-acetyltransferase: argA (P0E69_04150).
2. N-Acetyl-L-glutamate => N-Acetyl-L-glutamate 5-phosphate. ATP + N-Acetyl-L-glutamate <=> ADP + N-Acetyl-L-glutamate 5-phosphate (R02649, EC 2.7.2.8). Catalysed by acetylglutamate kinase: argB (P0E69_19275).
3. N-Acetyl-L-glutamate 5-phosphate => N-Acetyl-L-glutamate 5-semialdehyde. N-Acetyl-L-glutamate 5-semialdehyde + Orthophosphate + NADP+ <=> N-Acetyl-L-glutamate 5-phosphate + NADPH + H+ (R03443, EC 1.2.1.38). Catalysed by N-acetyl-gamma-glutamyl-phosphate reductase: argC (P0E69_19280).
4. N-Acetyl-L-glutamate 5-semialdehyde => N-Acetylornithine. N-Acetylornithine + 2-Oxoglutarate <=> N-Acetyl-L-glutamate 5-semialdehyde + L-Glutamate (R02283, EC 2.6.1.11). Catalysed by acetylornithine/N-succinyldiaminopimelate aminotransferase: P0E69_01220.
5. N-Acetylornithine => L-Ornithine. N-Acetylornithine + H2O <=> Acetate + L-Ornithine (R00669, EC 3.5.1.16). Catalysed by acetylornithine deacetylase: argE (P0E69_09055), argE (P0E69_19285).

## Reaction sequence 2
1. Carbamoyl phosphate + L-Ornithine => L-Citrulline. Carbamoyl phosphate + L-Ornithine <=> Orthophosphate + L-Citrulline (R01398, EC 2.1.3.3). Catalysed by ornithine carbamoyltransferase: argF (P0E69_16890), argF (P0E69_17495).
2. L-Citrulline + L-Aspartate => N-(L-Arginino)succinate. ATP + L-Citrulline + L-Aspartate <=> AMP + Diphosphate + N-(L-Arginino)succinate (R01954, EC 6.3.4.5). Catalysed by argininosuccinate synthase: P0E69_19270.
3. N-(L-Arginino)succinate => L-Arginine + Fumarate. N-(L-Arginino)succinate <=> Fumarate + L-Arginine (R01086, EC 4.3.2.1). Catalysed by argininosuccinate lyase: argH (P0E69_19265).

## Reaction sequence 3 (genes listed for only part of it)
1. Ammonia => L-Glutamine. ATP + L-Glutamate + Ammonia <=> ADP + Orthophosphate + L-Glutamine (R00253, EC 6.3.1.2). Catalysed by glutamine synthetase: glnA (P0E69_19685).
2. L-Glutamine => Carbamoyl phosphate. 2 ATP + L-Glutamine + HCO3- + H2O <=> 2 ADP + Orthophosphate + L-Glutamate + Carbamoyl phosphate (R00575, EC 6.3.5.5). Catalysed by carbamoyl-phosphate synthase large subunit: carB (P0E69_16905); carbamoyl-phosphate synthase small subunit: carA (P0E69_16910).
3. Carbamoyl phosphate => L-Citrulline. Reaction R01398 (argF), as in step 1 of reaction sequence 2.
4. L-Citrulline => N-(L-Arginino)succinate. Reaction R01954 (P0E69_19270), as in step 2 of reaction sequence 2.
5. N-(L-Arginino)succinate => L-Arginine. Reaction R01086 (argH), as in step 3 of reaction sequence 2.
6. L-Arginine => CO2 + Ammonia. Reaction R13308. No gene is listed for this step.

## Further reactions
- N-Acetyl-L-citrulline => L-Citrulline. N-Acetyl-L-citrulline + H2O <=> Acetate + L-Citrulline (R09107, EC 3.5.1.16). Catalysed by acetylornithine deacetylase: argE.
- Ammonia <=> Carbamoyl phosphate. ATP + Ammonia + HCO3- <=> ADP + Carbamoyl phosphate + H2O (R00150, EC 2.7.2.2). Catalysed by carbamate kinase: arcC (P0E69_16895).
- L-Arginine <=> L-Citrulline. L-Arginine + H2O <=> L-Citrulline + Ammonia (R00552, EC 3.5.3.6). Catalysed by arginine deiminase: arcA (P0E69_16900).
- L-Glutamine => Ammonia. L-Glutamine + H2O <=> L-Glutamate + Ammonia (R00256, EC 3.5.1.2, 6.3.5.5). Catalysed by glutaminase: glsB (P0E69_03605); carbamoyl-phosphate synthase large subunit: carB; carbamoyl-phosphate synthase small subunit: carA.
- Urea <=> Urea-1-carboxylate. ATP + Urea + HCO3- <=> ADP + Orthophosphate + Urea-1-carboxylate (R00774, EC 6.3.4.6). Catalysed by urea/guanidine carboxylase: uca (P0E69_00410).
- Urea-1-carboxylate => CO2. Urea-1-carboxylate + H2O <=> 2 CO2 + 2 Ammonia (R00005, EC 3.5.1.54). Catalysed by allophanate hydrolase: atzF (P0E69_00415).
- 2-Oxoglutarate => L-Glutamate. L-Alanine + 2-Oxoglutarate <=> Pyruvate + L-Glutamate (R00258, EC 2.6.1.2). Catalysed by alanine-synthesizing transaminase: P0E69_06005.
- 2-Oxoglutarate => L-Glutamate. L-Aspartate + 2-Oxoglutarate <=> Oxaloacetate + L-Glutamate (R00355, EC 2.6.1.1). Catalysed by aspartate aminotransferase: P0E69_12925.

The pathway described above: Arginine biosynthesis - Chimaeribacter arupi
KEGG pathway caru00220
Class: Metabolism > Amino acid metabolism

## Modules complete in this genome
- Ornithine biosynthesis, glutamate => ornithine (M00028)
- Arginine biosynthesis, ornithine => arginine (M00844)
